Pyridoxine 5'-phosphate biosynthesis in Halopseudomonas litoralis

Class: Cofactor biosynthesis. Proteins placed by automatic annotation (unreviewed entries).

Sub-pathway: pyridoxine 5'-phosphate from D-erythrose 4-phosphate
Step 2 of 5: 4-phosphoerythronate dehydrogenase (EC 1.1.1.290). Genes: pdxB (SAMN05216198_2000, A0A1H1SDI9)
  4-phospho-D-erythronate + NAD(+) = (R)-3-hydroxy-2-oxo-4-phosphooxybutanoate + NADH + H(+) [RHEA:18829]
Step 3 of 5: phosphoserine transaminase (EC 2.6.1.52). Genes: serC (SAMN05216198_2122, A0A1H1SU17)
  4-(phosphooxy)-L-threonine + 2-oxoglutarate = (R)-3-hydroxy-2-oxo-4-phosphooxybutanoate + L-glutamate [RHEA:16573]
  O-phospho-L-serine + 2-oxoglutarate = 3-phosphooxypyruvate + L-glutamate [RHEA:14329]
Step 4 of 5: 4-hydroxythreonine-4-phosphate dehydrogenase (EC 1.1.1.262). Genes: pdxA (SAMN05216198_2810, A0A1H1V592)
  4-(phosphooxy)-L-threonine + NAD(+) = 3-amino-2-oxopropyl phosphate + CO2 + NADH [RHEA:32275]
Step 5 of 5: pyridoxine 5'-phosphate synthase (EC 2.6.99.2). Genes: pdxJ (SAMN05216198_0438, A0A1H1M0H9)
  3-amino-2-oxopropyl phosphate + 1-deoxy-D-xylulose 5-phosphate = pyridoxine 5'-phosphate + phosphate + 2 H2O + H(+) [RHEA:15265]
